Organism: Triticum aestivum
Source: MapMan bin assignment (PLAZA 5.0)

Genes assigned to this bin (4):
- LOC123104286 (60S ribosomal protein L2, mitochondrial)
- LOC123145079 (60S ribosomal protein L2, mitochondrial)
- LOC780602 (60S ribosomal protein L2, mitochondrial)
- LOC780603 (60S ribosomal protein L2, mitochondrial)

MapMan bin: Protein biosynthesis > organelle machinery > mitochondrial ribosome > large ribosomal subunit proteome > component mtRPL2-N-terminal
Identifier: 17.7.1.1.2
Parent bin: Protein biosynthesis > organelle machinery > mitochondrial ribosome > large ribosomal subunit proteome
